Organism: Serpentinimonas maccroryi. Proteins placed by automatic annotation (unreviewed entries).

Member: 3-hydroxyacyl-CoA dehydrogenase (EC 1.1.1.35). Genes: SMCB_0192 (A0A060NM27), SMCB_1089 (A0A060NNI0)
  a (3S)-3-hydroxyacyl-CoA + NAD(+) = a 3-oxoacyl-CoA + NADH + H(+) [RHEA:22432]

Pathway: fatty acid beta-oxidation (lipid metabolism) in Serpentinimonas maccroryi.
